A KEGG organism pathway
Organism: Spiractinospora alimapuensis (Prokaryotes > Bacteria > Actinomycetota > Spiractinospora)
The steps and any description are KEGG's general ones. This genome's genes are matched to them by orthology.

Interactions and regulation (reference wiring, genes placed by orthology)
  J4H86_11370 [MMAB] activates Cob(II)alamin by binding.
  Cobamide coenzyme activates scpA/J4H86_17025 [MUT].
  Cobamide coenzyme binds meaB.
  meaB binds scpA/J4H86_17025 [MUT].

Genes
  J4H86_11370: cob(I)yrinic acid a,c-diamide adenosyltransferase [K00798; EC 2.5.1.17]
  meaB (J4H86_11290): methylmalonyl Co-A mutase-associated GTPase MeaB [K07588; EC 3.6.5.-]
  meaB (J4H86_17015): methylmalonyl Co-A mutase-associated GTPase MeaB [K07588; EC 3.6.5.-]
  scpA (J4H86_17020): methylmalonyl-CoA mutase [K01847; EC 5.4.99.2]
  J4H86_17025: methylmalonyl-CoA mutase small subunit [K01847; EC 5.4.99.2]
  metH (J4H86_01215): methionine synthase [K00548; EC 2.1.1.13]

This pathway is Cobalamin transport and metabolism - Spiractinospora alimapuensis.
KEGG pathway saiu04980
Class: Organismal Systems > Digestive system
